Protein modification > targeting peptide maturation > endomembrane system > signal peptidase (SPP)
Brassica napus, MapMan bin assignment (PLAZA 5.0)

Identifier: 18.11.1.4
Parent bin: Protein modification > targeting peptide maturation > endomembrane system

Genes assigned to this bin (23):
C07p33670, A09p24090, A06p43280, A07p21300, BNapus_Darmor_BZH_scaffold_64p00080, A10p00360, C08p53790, A01p04880, C08p02240, A02p33230, A06p17110, C07p59620, C04p04130, A03p61960, C09p18620, A08p36280, C01p05280, C05p00390, C02p51130, C09p30980, A09p15350, A05p03560, C04p70070
